A KEGG organism pathway
Organism: Brucepastera parasyntrophica (Prokaryotes > Bacteria > Spirochaetota > Brucepastera)
The steps and any description are KEGG's general ones. This genome's genes are matched to them by orthology.

[Reaction sequence 1]
1. L-Serine <=> O-Acetyl-L-serine. L-Serine + Acetyl-CoA <=> O-Acetyl-L-serine + CoA (R00586, EC 2.3.1.30). Catalysed by serine O-acetyltransferase: K7I13_12450.
2. O-Acetyl-L-serine + Hydrogen sulfide => L-Cysteine. O-Acetyl-L-serine + Hydrogen sulfide <=> L-Cysteine + Acetate (R00897, EC 2.5.1.47). Catalysed by cysteine synthase: cysK (K7I13_10400).

[Reaction sequence 2 (genes listed for only part of it)]
1. L-Aspartate => 4-Phospho-L-aspartate. ATP + L-Aspartate <=> ADP + 4-Phospho-L-aspartate (R00480, EC 2.7.2.4). Catalysed by bifunctional aspartokinase / homoserine dehydrogenase 1: thrA (K7I13_03275).
2. 4-Phospho-L-aspartate => L-Aspartate 4-semialdehyde. L-Aspartate 4-semialdehyde + Orthophosphate + NADP+ <=> 4-Phospho-L-aspartate + NADPH + H+ (R02291, EC 1.2.1.11). Catalysed by aspartate-semialdehyde dehydrogenase: asd (K7I13_04325).
3. L-Aspartate 4-semialdehyde <=> L-Homoserine. L-Homoserine + NAD+ <=> L-Aspartate 4-semialdehyde + NADH + H+ (R01773, EC 1.1.1.3). Catalysed by homoserine dehydrogenase: K7I13_02605; bifunctional aspartokinase / homoserine dehydrogenase 1: thrA. Alternatively: L-Homoserine + NADP+ <=> L-Aspartate 4-semialdehyde + NADPH + H+ (R01775, EC 1.1.1.3). Catalysed by homoserine dehydrogenase: K7I13_02605; bifunctional aspartokinase / homoserine dehydrogenase 1: thrA.
4. L-Homoserine <=> O-Succinyl-L-homoserine. Succinyl-CoA + L-Homoserine <=> CoA + O-Succinyl-L-homoserine (R01777, EC 2.3.1.46). Catalysed by homoserine O-succinyltransferase/O-acetyltransferase: metA (K7I13_06740).
5. O-Succinyl-L-homoserine => L-Cystathionine. Reaction R03260. No gene is listed for this step.
6. From the product of step 3: L-Homoserine => O-Phospho-L-homoserine. Reaction R01771. No gene is listed for this step.
7. O-Phospho-L-homoserine => L-Cystathionine. Reaction R13363. No gene is listed for this step.
8. L-Cystathionine => L-Homocysteine. Reaction R01286. No gene is listed for this step.
9. L-Homocysteine => L-Methionine. Reaction R00946 or R04405. No gene is listed for this step.

[Reaction sequence 3 (genes listed for only part of it)]
1. L-Methionine => S-Adenosyl-L-methionine. Orthophosphate + Diphosphate + S-Adenosyl-L-methionine <=> ATP + L-Methionine + H2O (R00177, EC 2.5.1.6). Catalysed by S-adenosylmethionine synthetase: metK (K7I13_08175).
2. S-Adenosyl-L-methionine => S-Adenosyl-L-homocysteine. Reaction R10404. No gene is listed for this step.
3. S-Adenosyl-L-homocysteine => S-Ribosyl-L-homocysteine. S-Adenosyl-L-homocysteine + H2O <=> S-Ribosyl-L-homocysteine + Adenine (R00194, EC 3.2.2.9). Catalysed by adenosylhomocysteine nucleosidase: K7I13_09840.
4. S-Ribosyl-L-homocysteine => L-Homocysteine. S-Ribosyl-L-homocysteine <=> (S)-4,5-Dihydroxypentane-2,3-dione + L-Homocysteine (R01291, EC 4.4.1.21). Catalysed by S-ribosylhomocysteine lyase: K7I13_09845.
5. L-Homocysteine => L-Cystathionine. Reaction R10305. No gene is listed for this step.
6. L-Cystathionine <=> L-Cysteine. Reaction R01001. No gene is listed for this step.

[Further reactions]
  5'-Methylthioadenosine => 5-Methylthio-D-ribose. 5'-Methylthioadenosine + H2O <=> Adenine + 5-Methylthio-D-ribose (R01401, EC 3.2.2.9). Catalysed by adenosylhomocysteine nucleosidase: K7I13_09840.
  Methanethiol => L-Methionine. O-Acetyl-L-homoserine + Methanethiol <=> L-Methionine + Acetate (R00651, EC 2.5.1.49). Catalysed by O-acetylhomoserine (thiol)-lyase: K7I13_14345.
  L-Homoserine => O-Acetyl-L-homoserine. Acetyl-CoA + L-Homoserine <=> CoA + O-Acetyl-L-homoserine (R01776, EC 2.3.1.31). Catalysed by homoserine O-succinyltransferase/O-acetyltransferase: metA.
  O-Acetyl-L-homoserine => L-Homocysteine. O-Acetyl-L-homoserine + Hydrogen sulfide <=> L-Homocysteine + Acetate (R01287, EC 2.5.1.49). Catalysed by O-acetylhomoserine (thiol)-lyase: K7I13_14345.
  O-Acetyl-L-homoserine => L-Homocysteine. O-Acetyl-L-homoserine + Thiosulfate + Thioredoxin + H+ <=> L-Homocysteine + Sulfite + Thioredoxin disulfide + Acetate (R02026). Catalysed by O-acetylhomoserine (thiol)-lyase: K7I13_14345.
  3-Sulfino-L-alanine => 3-Sulfinylpyruvate. 3-Sulfino-L-alanine + 2-Oxoglutarate <=> 3-Sulfinylpyruvate + L-Glutamate (R02619, EC 2.6.1.1). Catalysed by aspartate aminotransferase: K7I13_01500.
  L-Cysteine <=> Mercaptopyruvate. L-Cysteine + 2-Oxoglutarate <=> Mercaptopyruvate + Glutamate (R00896, EC 2.6.1.1). Catalysed by aspartate aminotransferase: K7I13_01500.
  L-Cysteate <=> 3-Sulfopyruvate. L-Cysteate + 2-Oxoglutarate <=> 3-Sulfopyruvate + L-Glutamate (R02433, EC 2.6.1.1). Catalysed by aspartate aminotransferase: K7I13_01500.
  L-Cysteine <=> D-Cysteine (R00903, EC 5.1.1.10). Catalysed by amino-acid racemase: K7I13_12245.
  O-Phospho-L-serine <=> 3-Phosphonooxypyruvate. O-Phospho-L-serine + 2-Oxoglutarate <=> 3-Phosphonooxypyruvate + L-Glutamate (R04173, EC 2.6.1.52). Catalysed by phosphoserine aminotransferase: serC (K7I13_06335).
  3-Phosphonooxypyruvate <=> 3-Phospho-D-glycerate. 3-Phospho-D-glycerate + NAD+ <=> 3-Phosphonooxypyruvate + NADH + H+ (R01513, EC 1.1.1.95). Catalysed by D-3-phosphoglycerate dehydrogenase / 2-oxoglutarate reductase: K7I13_06340.
  O-Phospho-L-serine => L-Cysteine. O-Phospho-L-serine + Hydrogen sulfide <=> L-Cysteine + Orthophosphate (R07274, EC 2.5.1.47). Catalysed by cysteine synthase: cysK.

Name of this pathway: Cysteine and methionine metabolism - Brucepastera parasyntrophica
KEGG pathway bpaa00270
Class: Metabolism > Amino acid metabolism

[Modules complete in this genome]
  Cysteine biosynthesis, serine => cysteine (M00021)
